Phosphatidylglycerol biosynthesis in Soboliphyme baturini

Class: Phospholipid metabolism. Proteins placed by automatic annotation (unreviewed entries).

Sub-pathway: phosphatidylglycerol from CDP-diacylglycerol
Step 1 of 2: CDP-diacylglycerol--glycerol-3-phosphate 1-phosphatidyltransferase (EC 2.7.8.5). Genes: SBAD_LOCUS5713 (A0A183IQ16)
  a CDP-1,2-diacyl-sn-glycerol + sn-glycerol 3-phosphate = a 1,2-diacyl-sn-glycero-3-phospho-(1'-sn-glycero-3'-phosphate) + CMP + H(+) [RHEA:12593]
